A KEGG organism pathway
Organism: Aythya fuligula (tufted duck) (Eukaryotes > Animals > Birds > Anseriformes)
Genes are placed on KEGG's reference pathway by orthology. The organism may not use every step.

Reaction sequence 1
1. Uracil <=> 5,6-Dihydrouracil. 5,6-Dihydrouracil + NADP+ <=> Uracil + NADPH + H+ (R00978, EC 1.3.1.2). Catalysed by dihydropyrimidine dehydrogenase (NADP+): DPYD (116491841).
2. 5,6-Dihydrouracil <=> 3-Ureidopropionate. 5,6-Dihydrouracil + H2O <=> 3-Ureidopropionate (R02269, EC 3.5.2.2). Catalysed by dihydropyrimidinase: DPYS (116486312).
3. 3-Ureidopropionate <=> beta-Alanine. 3-Ureidopropionate + H2O <=> beta-Alanine + CO2 + Ammonia (R00905, EC 3.5.1.6). Catalysed by beta-ureidopropionase: UPB1 (116496029).
4. New starting compound: Thymine => (R)-5,6-Dihydrothymine. (R)-5,6-Dihydrothymine + NADP+ <=> Thymine + NADPH + H+ (R01415, EC 1.3.1.2). Catalysed by dihydropyrimidine dehydrogenase (NADP+): DPYD.
5. (R)-5,6-Dihydrothymine => (R)-3-Ureidoisobutyrate. (R)-5,6-Dihydrothymine + H2O <=> (R)-3-Ureidoisobutyrate (R03055, EC 3.5.2.2). Catalysed by dihydropyrimidinase: DPYS.
6. (R)-3-Ureidoisobutyrate => (R)-3-Amino-2-methylpropanoate. (R)-3-Ureidoisobutyrate + H2O <=> (R)-3-Amino-2-methylpropanoate + CO2 + Ammonia (R04666, EC 3.5.1.6). Catalysed by beta-ureidopropionase: UPB1.

Reaction sequence 2 (genes listed for only part of it)
1. Propanoyl-CoA <=> Propenoyl-CoA. Electron-transferring flavoprotein + Propanoyl-CoA <=> Reduced electron-transferring flavoprotein + Propenoyl-CoA (R04432, EC 1.3.8.1). Catalysed by butyryl-CoA dehydrogenase: ACADS (116496181). Alternatively: Propanoyl-CoA + Oxygen <=> Propenoyl-CoA + Hydrogen peroxide (R12356, EC 1.3.3.6). Catalysed by acyl-CoA oxidase: ACOX3 (116488756), ACOX1 (116496481).
2. Propenoyl-CoA <=> 3-Hydroxypropionyl-CoA. 3-Hydroxypropionyl-CoA <=> Propenoyl-CoA + H2O (R03045, EC 4.2.1.17). Catalysed by enoyl-CoA hydratase: ECHS1 (116491272); enoyl-CoA hydratase / 3-hydroxyacyl-CoA dehydrogenase / 3,2-trans-enoyl-CoA isomerase: EHHADH (116492724); enoyl-CoA hydratase / long-chain 3-hydroxyacyl-CoA dehydrogenase: HADHA (116487940).
3. 3-Hydroxypropionyl-CoA <=> 3-Hydroxypropanoate. 3-Hydroxypropanoate + CoA <=> 3-Hydroxypropionyl-CoA + H2O (R03158, EC 3.1.2.4). Catalysed by 3-hydroxyisobutyryl-CoA hydrolase: HIBCH (116490519).
4. 3-Hydroxypropanoate <=> 3-Oxopropanoate. Reaction R01608. No gene is listed for this step.
5. 3-Oxopropanoate => Acetyl-CoA. 3-Oxopropanoate + CoA + NAD+ <=> Acetyl-CoA + CO2 + NADH + H+ (R00705, EC 1.2.1.18, 1.2.1.27). Catalysed by malonate-semialdehyde dehydrogenase (acetylating) / methylmalonate-semialdehyde dehydrogenase: ALDH6A1 (116489544). Alternatively: 3-Oxopropanoate + CoA + NADP+ <=> Acetyl-CoA + CO2 + NADPH + H+ (R00706, EC 1.2.1.18). Catalysed by malonate-semialdehyde dehydrogenase (acetylating) / methylmalonate-semialdehyde dehydrogenase: ALDH6A1.

Further reactions
beta-Alanine <=> 3-Oxopropanoate. beta-Alanine + 2-Oxoglutarate <=> 3-Oxopropanoate + L-Glutamate (R00908, EC 2.6.1.19). Catalysed by 4-aminobutyrate aminotransferase / (S)-3-amino-2-methylpropionate transaminase: ABAT (116495190).
beta-Alanine <=> beta-Alanyl-L-lysine. ATP + L-Lysine + beta-Alanine <=> ADP + Orthophosphate + beta-Alanyl-L-lysine (R00910, EC 6.3.2.11). Catalysed by carnosine synthase: CARNS1 (116490065).
beta-Alanine => beta-Alanyl-L-arginine. ATP + L-Arginine + beta-Alanine <=> ADP + Orthophosphate + beta-Alanyl-L-arginine (R00912, EC 6.3.2.11). Catalysed by carnosine synthase: CARNS1.
beta-Alanine => Carnosine. ATP + L-Histidine + beta-Alanine <=> ADP + Orthophosphate + Carnosine (R01164, EC 6.3.2.11). Catalysed by carnosine synthase: CARNS1.
Carnosine => beta-Alanine + L-Histidine. Carnosine + H2O <=> beta-Alanine + L-Histidine (R01166, EC 3.4.13.18, 3.4.13.20). Catalysed by beta-Ala-His dipeptidase: CNDP1 (116486255); cytosolic nonspecific dipeptidase: CNDP2 (116486302).
beta-Alanine => beta-Alanyl-N(pi)-methyl-L-histidine. ATP + N(pi)-Methyl-L-histidine + beta-Alanine <=> ADP + Orthophosphate + beta-Alanyl-N(pi)-methyl-L-histidine (R03286, EC 6.3.2.11). Catalysed by carnosine synthase: CARNS1.
beta-Alanyl-N(pi)-methyl-L-histidine => beta-Alanine. beta-Alanyl-N(pi)-methyl-L-histidine + H2O <=> beta-Alanine + N(pi)-Methyl-L-histidine (R03288, EC 3.4.13.20). Catalysed by beta-Ala-His dipeptidase: CNDP1.
L-Aspartate => beta-Alanine. L-Aspartate <=> beta-Alanine + CO2 (R00489, EC 4.1.1.11, 4.1.1.15). Catalysed by glutamate decarboxylase: GAD1 (116490797), GAD2 (116486104); sulfinoalanine decarboxylase / aspartate 1-decarboxylase: GADL1 (116486743).
Malonyl-CoA => Acetyl-CoA. Malonyl-CoA <=> Acetyl-CoA + CO2 (R00233, EC 4.1.1.9). Catalysed by malonyl-CoA decarboxylase: MLYCD (116493998).
Spermine => Spermidine + 3-Aminopropanal. Spermine + Oxygen + H2O <=> Spermidine + 3-Aminopropanal + Hydrogen peroxide (R09076, EC 1.5.3.16). Catalysed by spermine oxidase: SMOX (116489034).
3-Aminopropanal => beta-Alanine. 3-Aminopropanal + NAD+ + H2O <=> beta-Alanine + NADH + H+ (R00904, EC 1.2.1.3, 1.2.1.5). Catalysed by aldehyde dehydrogenase (NAD+): 116497197, 116497198, ALDH2 (116496257); aldehyde dehydrogenase (NAD(P)+): ALDH3B1 (116490151), 116490153; aldehyde dehydrogenase family 9 member A1: ALDH9A1 (116492081); aldehyde dehydrogenase family 7 member A1: ALDH7A1 (116500934).
4-Aminobutyraldehyde => 4-Aminobutanoate. 4-Aminobutyraldehyde + NAD+ + H2O <=> 4-Aminobutanoate + NADH + H+ (R02549, EC 1.2.1.3). Catalysed by aldehyde dehydrogenase (NAD+): 116497197, 116497198, ALDH2; aldehyde dehydrogenase family 9 member A1: ALDH9A1; aldehyde dehydrogenase family 7 member A1: ALDH7A1.
1,3-Diaminopropane => 3-Aminopropanal. 1,3-Diaminopropane + Oxygen + H2O <=> 3-Aminopropanal + Ammonia + Hydrogen peroxide (R03139, EC 1.4.3.21). Catalysed by primary-amine oxidase: 116498264, 116498624.

Name of this pathway: beta-Alanine metabolism - Aythya fuligula (tufted duck)
KEGG pathway aful00410
Class: Metabolism > Metabolism of other amino acids

Modules complete in this genome
Pyrimidine degradation, uracil => beta-alanine, thymine => 3-aminoisobutanoate (M00046)
